DTTP biosynthesis in Porphyromonas cangingivalis

Class: Pyrimidine metabolism. Proteins placed by automatic annotation (unreviewed entries).

Member: thymidylate synthase (EC 2.1.1.45). Genes: thyA (HQ35_07215, A0A0A2EKW3)
  dUMP + (6R)-5,10-methylene-5,6,7,8-tetrahydrofolate = 7,8-dihydrofolate + dTMP [RHEA:12104]
